Organism: Micromonospora palomenae. Proteins placed by automatic annotation (unreviewed entries).

Sub-pathway: L-kynurenine from L-tryptophan
Step 1 of 2: tryptophan 2,3-dioxygenase (EC 1.13.11.11). Genes: kynA (FHX75_13422, A0A561VP44)
  L-tryptophan + O2 = N-formyl-L-kynurenine [RHEA:24536]

Pathway: L-tryptophan degradation via kynurenine pathway (amino-acid degradation) in Micromonospora palomenae.
